Pathway: Prostate cancer - Sturnira hondurensis
KEGG pathway shon05215
Organism: Sturnira hondurensis (Eukaryotes > Animals > Mammals > Chiroptera)
Projected from a reference pathway through KEGG orthologs, so not all of it need apply to this organism.
Class: Human Diseases > Cancer: specific types

## Interactions and regulation (reference wiring, genes placed by orthology)
  Key: -> activation, -| inhibition, => induced expression, =| repressed expression, --- binding, -+- dissociation, ..> indirect effect, -/- lost interaction, ... state change.
  GSTP1 -/- 2-Amino-1-methyl-6-phenylimidazo[4,5-b]pyridine
  CDKN1B -/- the complex of CDK2 + CCNE2/CCNE1
  the complex of CDK2 + CCNE2/CCNE1 phosphorylates RB1
  PTEN -/- Phosphatidylinositol-3,4,5-trisphosphate
  NKX3-1 -/- AKT2/AKT1/AKT3
  AKT2/AKT1/AKT3 -> MDM2; CHUK/IKBKB/IKBKG; MTOR (phosphorylation)
  AKT2/AKT1/AKT3 -| CASP9; BAD; FOXO1; CDKN1A; CDKN1B; GSK3B (phosphorylation)
  CHUK/IKBKB/IKBKG phosphorylates NFKBIA
  MDM2 -| TP53
  GSK3B -| ATF4 group (ATF4, CREB1, CREB5, CREB3L1, CREB3, CREB3L3, CREB3L2, CREB3L4); CTNNB1 (phosphorylation)
  ATF4 group -| CREBBP/EP300
  CREBBP/EP300 -/- TP53
  CTNNB1 -| CREBBP/EP300
  CTNNB1 -> TCF7 group (TCF7, TCF7L1, TCF7L2, LEF1, 118989528 [TCF7L1])
  TCF7 group => CCND1
  E2F1/E2F2/E2F3 -+- RB1
  EGF group (EGF, PDGFA, PDGFB, INS, PDGFC, PDGFD, IGF1, TGFA) -> EGFR group (EGFR, FGFR1, PDGFRA, ERBB2, IGF1R, PDGFRB, FGFR2)
  EGFR group -> PIK3CD group (PIK3CD, PIK3CB, PIK3R2, PIK3R3, PIK3R1, 118995662 [PIK3CA_B_D]); GRB2
  PIK3CD group -> PDPK1; AKT2/AKT1/AKT3 via Phosphatidylinositol-3,4,5-trisphosphate
  PDPK1 -> AKT2/AKT1/AKT3 (phosphorylation)
  GRB2 -> SOS2/SOS1
  SOS2/SOS1 -> HRAS/KRAS/NRAS
  HRAS/KRAS/NRAS -> BRAF/RAF1/ARAF
  BRAF/RAF1/ARAF -> MAP2K1/MAP2K2 (phosphorylation)
  MAP2K1/MAP2K2 -> MAPK3/MAPK1 (phosphorylation)
  MAPK3/MAPK1 ..> AR/118979369 [AR]
  NFKB1/RELA -+- NFKBIA
  NFKB1/RELA => BCL2
  Dihydrotestosterone -> the complex of AR/118979369 [AR] + HSP90AA1 group (HSP90AA1, HSP90AB1, HSP90B1, 118994516 [HSP90B])
  the complex of AR/118979369 [AR] + HSP90AA1 group -> AR/118979369 [AR]
  Testosterone -> the complex of AR/118979369 [AR] + HSP90AA1 group
  Progesterone/Flutamide/Estradiol-17beta -> the complex of AR/118979369 [AR] + HSP90AA1 group

## Genes
  PIK3CD (118986375): phosphatidylinositol 4,5-bisphosphate 3-kinase catalytic subunit delta isoform isoform X1 [K00922; EC 2.7.1.153]
  118995662: phosphatidylinositol-4,5-bisphosphate 3-kinase catalytic subunit alpha/beta/delta [K00922; EC 2.7.1.153]
  PIK3CB (118997522): phosphatidylinositol 4,5-bisphosphate 3-kinase catalytic subunit beta isoform isoform X1 [K00922; EC 2.7.1.153]
  PTEN (118988011): phosphatidylinositol 3,4,5-trisphosphate 3-phosphatase and dual-specificity protein phosphatase PTEN [K01110; EC 3.1.3.16, 3.1.3.48, 3.1.3.67]
  PLAT (118993206): tissue-type plasminogen activator isoform X1 [K01343; EC 3.4.21.68]
  PLAU (118993498): urokinase-type plasminogen activator [K01348; EC 3.4.21.73]
  MMP3 (118975721): stromelysin-1-like [K01394; EC 3.4.24.17]
  MMP9 (118985553): matrix metalloproteinase-9 isoform X1 [K01403; EC 3.4.24.35]
  CTNNB1 (118976240): catenin beta-1 [K02105]
  BAD (118991674): bcl2-associated agonist of cell death isoform X1 [K02158]
  BCL2 (118979386): apoptosis regulator Bcl-2 [K02161]
  CDK2 (118975970): cyclin-dependent kinase 2 isoform X1 [K02206; EC 2.7.11.22]
  NFKB1 (118979949): nuclear factor NF-kappa-B p105 subunit isoform X1 [K02580]
  TCF7 (118990084): transcription factor 7 isoform X1 [K02620]
  PIK3R2 (118975178): phosphatidylinositol 3-kinase regulatory subunit beta [K02649]
  PIK3R3 (118982454): phosphatidylinositol 3-kinase regulatory subunit gamma isoform X1 [K02649]
  PIK3R1 (118998595): phosphatidylinositol 3-kinase regulatory subunit alpha isoform X1 [K02649]
  HRAS (118982230): GTPase HRas isoform X1 [K02833]
  GSK3B (118986594): glycogen synthase kinase-3 beta isoform X1 [K03083; EC 2.7.11.26]
  SOS2 (118992372): son of sevenless homolog 2 [K03099]
  SOS1 (119001478): son of sevenless homolog 1 isoform X1 [K03099]
  HSP90AA1 (118976656): heat shock protein HSP 90-alpha [K04079]
  HSP90AB1 (118992148): heat shock protein HSP 90-beta [K04079]
  EGF (118977074): pro-epidermal growth factor isoform X1 [K04357]
  PDGFA (118995064): platelet-derived growth factor subunit A isoform X1 [K04359]
  EGFR (118983507): epidermal growth factor receptor isoform X1 [K04361; EC 2.7.10.1]
  FGFR1 (118993177): fibroblast growth factor receptor 1 isoform X1 [K04362; EC 2.7.10.1]
  PDGFRA (118978642): platelet-derived growth factor receptor alpha isoform X1 [K04363; EC 2.7.10.1]
  GRB2 (119000762): growth factor receptor-bound protein 2 [K04364]
  BRAF (118989073): serine/threonine-protein kinase B-raf isoform X1 [K04365; EC 2.7.11.1]
  RAF1 (118990300): RAF proto-oncogene serine/threonine-protein kinase [K04366; EC 2.7.11.1]
  MAP2K1 (118992336): dual specificity mitogen-activated protein kinase kinase 1 [K04368; EC 2.7.12.2]
  MAP2K2 (118984505): dual specificity mitogen-activated protein kinase kinase 2 isoform X1 [K04369; EC 2.7.12.2]
  MAPK3 (119000423): mitogen-activated protein kinase 3 [K04371; EC 2.7.11.24]
  MAPK1 (119001903): mitogen-activated protein kinase 1 [K04371; EC 2.7.11.24]
  ATF4 (119002317): cyclic AMP-dependent transcription factor ATF-4 [K04374]
  IL1R2 (118994652): interleukin-1 receptor type 2 isoform X1 [K04387]
  CASP9 (118986319): caspase-9 [K04399; EC 3.4.22.62]
  TP53 (118974748): cellular tumor antigen p53 [K04451]
  AKT2 (118988089): RAC-beta serine/threonine-protein kinase [K04456; EC 2.7.11.1]
  AKT1 (118988441): RAC-alpha serine/threonine-protein kinase [K04456; EC 2.7.11.1]
  AKT3 (119003271): RAC-gamma serine/threonine-protein kinase [K04456; EC 2.7.11.1]
  CHUK (118999523): inhibitor of nuclear factor kappa-B kinase subunit alpha isoform X1 [K04467; EC 2.7.11.10]
  TCF7L1 (118982463): transcription factor 7-like 1 isoform X1 [K04490]
  118989528: LOW QUALITY PROTEIN: transcription factor 7-like 1 [K04490]
  TCF7L2 (118999410): transcription factor 7-like 2 isoform X1 [K04491]
  LEF1 (118977082): lymphoid enhancer-binding factor 1 isoform X1 [K04492]
  CREBBP (118975816): CREB-binding protein isoform X1 [K04498; EC 2.3.1.48]
  EP300 (119002487): histone acetyltransferase p300 isoform X1 [K04498; EC 2.3.1.48]
  CCND1 (118998396): G1/S-specific cyclin-D1 [K04503]
  INS (118988340): insulin [K04526]
  118978955: metabotropic glutamate receptor 1-like [K04603]
  118978978: metabotropic glutamate receptor 1 [K04603]
  GRM5 (118984757): metabotropic glutamate receptor 5 [K04604]
  NFKBIA (118993928): NF-kappa-B inhibitor alpha [K04734]
  RELA (118991736): transcription factor p65 [K04735]
  ERBB2 (118978214): receptor tyrosine-protein kinase erbB-2 isoform X1 [K05083; EC 2.7.10.1]
  IGF1R (118992013): insulin-like growth factor 1 receptor isoform X1 [K05087; EC 2.7.10.1]
  PDGFRB (118986157): platelet-derived growth factor receptor beta [K05089; EC 2.7.10.1]
  FGFR2 (118996291): fibroblast growth factor receptor 2 isoform X1 [K05093; EC 2.7.10.1]
  PDGFC (118995347): platelet-derived growth factor C [K05450]
  PDGFD (119000403): platelet-derived growth factor D isoform X1 [K05450]
  IGF1 (119002367): insulin-like growth factor I isoform X1 [K05459]
  CREB1 (118985184): cyclic AMP-responsive element-binding protein 1 isoform X1 [K05870]
  PDPK1 (118985111): 3-phosphoinositide-dependent protein kinase 1 [K06276; EC 2.7.11.1]
  RB1 (118983966): retinoblastoma-associated protein isoform X1 [K06618]
  E2F3 (118981164): transcription factor E2F3 isoform X1 [K06620]
  CDKN1B (118978371): cyclin-dependent kinase inhibitor 1B [K06624]
  CDKN1A (118998962): cyclin-dependent kinase inhibitor 1 [K06625]
  CCNE2 (118995572): G1/S-specific cyclin-E2 isoform X1 [K06626]
  CCNE1 (119001171): G1/S-specific cyclin-E1 [K06626]
  MDM2 (118989366): E3 ubiquitin-protein ligase Mdm2 isoform X1 [K06643; EC 2.3.2.27]
  FOXO1 (118994827): forkhead box protein O1 [K07201]
  MTOR (118986352): serine/threonine-protein kinase mTOR [K07203; EC 2.7.11.1]
  IKBKB (118993207): inhibitor of nuclear factor kappa-B kinase subunit beta isoform X1 [K07209; EC 2.7.11.10]
  IKBKG (118994325): NF-kappa-B essential modulator isoform X1 [K07210]
  KRAS (118978497): GTPase KRas isoform X1 [K07827]
  NRAS (118981977): GTPase NRas [K07828]
  118979369: androgen receptor-like isoform X1 [K08557]
  AR (118992916): androgen receptor [K08557]
  TGFA (118988493): protransforming growth factor alpha [K08774]
  ARAF (118998301): serine/threonine-protein kinase A-Raf isoform X1 [K08845; EC 2.7.11.1]
  CREB5 (118983579): cyclic AMP-responsive element-binding protein 5 [K09047]
  CREB3L1 (118974492): cyclic AMP-responsive element-binding protein 3-like protein 1 isoform X1 [K09048]
  CREB3 (118979891): cyclic AMP-responsive element-binding protein 3 isoform X1 [K09048]
  CREB3L3 (118984506): cyclic AMP-responsive element-binding protein 3-like protein 3 isoform X1 [K09048]
  CREB3L2 (118989103): cyclic AMP-responsive element-binding protein 3-like protein 2 [K09048]
  CREB3L4 (118990202): cyclic AMP-responsive element-binding protein 3-like protein 4 [K09048]
  ZEB1 (118980542): zinc finger E-box-binding homeobox 1 [K09299]
  NKX3-1 (118975140): homeobox protein Nkx-3.1 [K09348]
  E2F2 (118977797): transcription factor E2F2 [K09389]
  ERG (118984824): transcriptional regulator ERG isoform X1 [K09435]
  118994516: endoplasmin [K09487]
  HSP90B1 (119002183): endoplasmin [K09487]
  TMPRSS2 (118984844): transmembrane protease serine 2 [K09633; EC 3.4.21.122]
  SRD5A2 (119001438): 3-oxo-5-alpha-steroid 4-dehydrogenase 2 [K12344; EC 1.3.1.22]
  119002622: folate receptor beta-like [K13649]
  119002635: folate receptor alpha-like isoform X1 [K13649]
  119002636: folate receptor beta-like [K13649]
  119002649: folate receptor alpha-like [K13649]
  FOLH1B (118984760): glutamate carboxypeptidase 2 isoform X1 [K14592; EC 3.4.17.21]
  SLC19A1 (119000248): reduced folate transporter isoform X1 [K14609]
  SLC46A1 (119003550): proton-coupled folate transporter [K14613]
  ETV5 (118974179): ETS translocation variant 5 [K15593]
  SPINT1 (118993571): kunitz-type protease inhibitor 1 isoform X1 [K15619]
  PDGFB (119002339): platelet-derived growth factor subunit B isoform X1 [K17386]
  E2F1 (118985966): transcription factor E2F1 [K17454]
  GSTP1 (118991827): glutathione S-transferase P [K23790; EC 2.5.1.18]
